Lipopolysaccharide biosynthesis in Ketogulonicigenium vulgare WSH-001

Class: Bacterial outer membrane biogenesis. Proteins placed by automatic annotation (unreviewed entries).

Member: 3-deoxy-8-phosphooctulonate synthase (EC 2.5.1.55). Genes: kdsA (KVU_2449, F9Y7J2)
  D-arabinose 5-phosphate + phosphoenolpyruvate + H2O = 3-deoxy-alpha-D-manno-2-octulosonate-8-phosphate + phosphate [RHEA:14053]
